nitrobenzene degradation II

Organism: Zea mays NC358
Source: MaizeGDB_E2P2_NC358 E2P2 pathway table (computationally predicted pathway/genome database)

Identifier: PWY-5640
Pathway class: Nitrobenzene Degradation
Evidence in the reference record: computational

Summary (from the reference record of this pathway):
Summary from MetaCyc:

nitrobenzene is frequently released in the effluent from explosives manufacture as well as in the manufacture of organic chemicals and plastics. It is the primary starting material for the manufacture of aniline, a compound used in the production of polyurethane [PMID 8368838]. The pollution potential of nitrobenzene is very large, and it is listed among the U.S. Environmental Protection Agency priority pollutants.

The bacterium Comamonas sp. JS765, which was isolated from an industrial waste treatment plant in New Jersey, can utilize nitrobenzene as the sole source for carbon, nitrogen and energy [PMID 16535050]. nitrobenzene is converted to catechol by the enzyme nitrobenzene dioxygenase, a large complex that belongs to the family of Rieske nonheme iron oxygenases [PMID 11823201]. The catechol is then degraded by a meta-cleavage pathway via 2-oxopent-4-enoate to pyruvate and acetyl-CoA [PMID 10382261].

A different pathway for the degeradation of nitrobenzene is described in nitrobenzene degradation I.

Reaction steps:
1. nitrobenzene + dioxygen + NADH => catechol + nitrite + NAD+ (EC 1.14.12.23; RXN-3661)
   enzyme: nitroarene dioxygenase, encoded by Zm00037ab143470, Zm00037ab201060

Genes (2): Zm00037ab143470, Zm00037ab201060
